KBase model GCF_000013165.1: genome-scale metabolic model of Ehrlichia sennetsu str. Miyayama

The model has 681 reactions, 696 metabolites and 280 genes. Metabolites by compartment: cytosol 673, extracellular space 23.
The model file names no subsystems; reactions are grouped by the subsystem or pathway that their identifiers have in BiGG, VMH, KEGG or MetaCyc, so a group may be only a fragment of its pathway.

Subsystems (reactions, genes):
- Reactions with no subsystem: 185, 120
- Glycerophospholipid metabolism: 51, 8
- Fatty acid biosynthesis: 28, 5
- Purine metabolism: 25, 18
- Exchange and demand reactions: 25, 0
- Pyrimidine metabolism: 24, 20
- Porphyrin and chlorophyll metabolism: 20, 8
- Lipopolysaccharide biosynthesis: 18, 0
- Transport: 16, 9
- Phenylalanine, tyrosine and tryptophan biosynthesis: 15, 1
- Ubiquinone and other terpenoid-quinone biosynthesis: 13, 5
- Terpenoid backbone biosynthesis: 12, 7
- Folate biosynthesis: 11, 5
- Glycine, serine and threonine metabolism: 10, 4
- Citrate cycle (TCA cycle): 10, 9
- Pantothenate and CoA biosynthesis: 10, 3
- Lipopolysaccharide Biosynthesis / Recycling: 10, 0
- Glycolysis / Gluconeogenesis: 9, 8
- Riboflavin metabolism: 9, 6
- Histidine metabolism: 9, 1
- Nicotinate and nicotinamide metabolism: 7, 5
- Valine, leucine and isoleucine degradation: 7, 0
- Arginine and proline metabolism: 6, 1
- One carbon pool by folate: 6, 3
- Pentose phosphate pathway: 6, 5
- Alanine, aspartate and glutamate metabolism: 6, 5
- Lysine biosynthesis: 6, 2
- Cofactor and Prosthetic Group Biosynthesis: 5, 6
- Vitamin B6 metabolism: 5, 3
- Thiamine metabolism: 5, 3
- Cysteine and methionine metabolism: 5, 1
- Peptidoglycan biosynthesis: 5, 1
- Tryptophan metabolism: 5, 0
- Inorganic Ion Transport and Metabolism: 4, 4
- Streptomycin biosynthesis: 4, 0
- Glutathione metabolism: 3, 3
- Methane metabolism: 3, 2
- Biotin metabolism: 3, 3
- Pyruvate metabolism: 3, 2
- Amino sugar and nucleotide sugar metabolism: 3, 1
- D-Glutamine and D-glutamate metabolism: 3, 0
- Valine, leucine and isoleucine biosynthesis: 3, 0
- Fatty Acid Degradation: 3, 0
- Nitrogen metabolism: 3, 0
- Oxidative Phosphorylation: 2, 5
- Carbon fixation in photosynthetic organisms: 2, 2
- superpathway of chorismate metabolism: 2, 1
- Citric Acid Cycle: 2, 3
- beta-Alanine metabolism: 2, 0
- Lipid A-core biosynthesis (E. coli K-12): 2, 0
- Valine, leucine, and isoleucine metabolism: 2, 0
- Caffeine metabolism: 2, 0
- Phenylalanine metabolism: 2, 0
- Transport, Inner Membrane: 2, 0
- Aminobenzoate degradation: 2, 0
- NAD de novo biosynthesis II (from tryptophan): 2, 0
- Benzoate degradation: 2, 0
- (aminomethyl)phosphonate degradation: 1, 1
- Transport, Vacuolar: 1, 0
- Purine and Pyrimidine Biosynthesis: 1, 1
- superpathway of phospholipid biosynthesis I (bacteria): 1, 1
- Peptidoglycan Metabolism: 1, 1
- superoxide radicals degradation: 1, 1
- Lysine degradation: 1, 0
- Oxidoreduction of electron transfer metabolites: 1, 15
- rubber biosynthesis: 1, 1
- ATP biosynthesis: 1, 5
- aerobic respiration I (cytochrome c): 1, 3
- Carbon fixation pathways in prokaryotes: 1, 3
- superpathway of cytosolic glycolysis (plants), pyruvate dehydrogenase and TCA cycle: 1, 3
- Nucleotide Metabolism: 1, 1
- superpathway of histidine, purine, and pyrimidine biosynthesis: 1, 1
- Biosynthesis of vancomycin group antibiotics: 1, 0
- superpathway of (Kdo)2-lipid A biosynthesis: 1, 0
- Glycerolipid metabolism: 1, 0
- C5-Branched dibasic acid metabolism: 1, 0
- Teichoic acid biosynthesis: 1, 0
- Alternate Carbon Metabolism: 1, 0
- Transport, extracellular: 1, 0
- D-Alanine metabolism: 1, 0
- Channel-type facilitator: 1, 0
- Fatty Acid Metabolism: 1, 0
- Proline Metabolism: 1, 0
- Starch and sucrose metabolism: 1, 0
- 1,3-propanediol biosynthesis (engineered): 1, 0
- L-lysine biosynthesis I: 1, 0
- L-proline biosynthesis II (from arginine): 1, 0
- superpathway of branched chain amino acid biosynthesis: 1, 0
- Glyoxylate and dicarboxylate metabolism: 1, 0
- Synthesis and degradation of ketone bodies: 1, 0
- L-glutamate degradation V (via hydroxyglutarate): 1, 0
- trehalose biosynthesis I: 1, 0
- Threonine and Lysine Metabolism: 1, 0

Biomass reaction GramNegativeBiomass auto biomass: 35.5403 H2O + 40.1102 ATP + 0.00309647 NAD + 0.00309647 NADP + 0.00309647 CoA + 0.00309647 FAD + 0.00309647 Pyridoxal phosphate + 0.00309647 S-Adenosyl-L-methionine + 0.219088 L-Glutamate + 0.00309647 Heme + 0.00309647 Mn2+ + 0.50987 Glycine + 0.00309647 Zn2+ + 0.427934 L-Alanine + 0.135407 GTP + 0.285438 L-Lysine + 0.200831 L-Aspartate + 0.00309647 GSH + 0.00309647 Sulfate + 0.246697 L-Arginine + 0.0841036 CTP + 0.219088 L-Glutamine + 0.179456 L-Serine + 0.00309647 TPP + 0.00309647 Cu2+ + 0.127801 L-Methionine + 0.0908319 UTP + 0.00309647 Ca2+ + 0.0472019 L-Tryptophan + 0.154519 L-Phenylalanine + 0.120677 L-Tyrosine + 0.0761465 L-Cysteine + 0.00309647 Tetrahydrofolate + 0.00309647 Cl- + 0.375389 L-Leucine + 0.0188741 dATP + 0.00309647 Putrescine + 0.0792636 L-Histidine + 0.184355 L-Proline + 0.200831 L-Asparagine + 0.00309647 Co2+ + 0.352233 L-Valine + 0.211073 L-Threonine + 0.00309647 Calomide + 0.00309647 10-Formyltetrahydrofolate + 0.00309647 K+ + 0.00309647 Riboflavin + 0.0131702 dGTP + 0.00309647 Mg + 0.00309647 Spermidine + 0.241799 L-Isoleucine + 0.00309647 5-Methyltetrahydrofolate + 0.0131702 dCTP + 0.0188741 TTP + 0.00309647 Siroheme + 0.0250106 Bactoprenyl diphosphate + 0.00309647 Fe2+ + 0.00309647 fe3 + 0.00309647 ACP + 0.00309647 2-Demethylmenaquinone 8 + 0.0250106 core oligosaccharide lipid A + 0.00309647 Menaquinone 8 + 0.010648 phosphatidylethanolamine dioctadecanoyl + 0.010648 Phosphatidylglycerol dioctadecanoyl + 0.00309647 Ubiquinone-8 + 0.0250106 Peptidoglycan polymer (n subunits) + 0.010648 Diisoheptadecanoylphosphatidylethanolamine + 0.010648 Dianteisoheptadecanoylphosphatidylethanolamine + 0.010648 Diisoheptadecanoylphosphatidylglycerol + 0.010648 Dianteisoheptadecanoylphosphatidylglycerol + 0.010648 Stearoylcardiolipin (B. subtilis) + 0.010648 Isoheptadecanoylcardiolipin (B. subtilis) + 0.010648 Anteisoheptadecanoylcardiolipin (B. subtilis) + Protein biosynthesis + DNA replication + RNA transcription => 40 ADP + 39.9969 Phosphate + 0.484607 PPi + 40 H+ + 0.00309647 Dimethylbenzimidazole + 0.00309647 Cobinamide + Biomass + 0.00309647 apo-ACP + 0.0250106 Peptidoglycan polymer (n-1 subunits)